Protein homeostasis > ubiquitin-proteasome system > ubiquitin-fold protein conjugation > UFM conjugation > ubiquitin-fold protein (UFM)
Brassica oleracea, MapMan bin assignment (PLAZA 5.0)

Identifier: 19.2.2.6.1
Parent bin: Protein homeostasis > ubiquitin-proteasome system > ubiquitin-fold protein conjugation > UFM conjugation

Genes assigned to this bin (2):
- BolC2t09520H
- BolC6t38248H
